One subsystem of AGORA2 Aeromonas hydrophila AH10, a genome-scale metabolic model of Aeromonas hydrophila AH10, version 2.01: 19 reactions and 18 genes.

- ATP + 2-deoxy-D-ribose => 2-deoxy-D-ribose 5-phosphate(2-) + ADP + H+ in the cytosol. Deoxyribokinase (EC 2.7.1.15), encoded by Aeromonas_hydrophila_AH10__.RAST.CDS.2379.
- 2-deoxy-D-ribose 5-phosphate(2-) <=> Acetaldehyde + Glyceraldehyde 3-phosphate in the cytosol. 2-Deoxy-D-ribose-5-phosphate acetaldehyde-lyase (EC 4.1.2.4), encoded by Aeromonas_hydrophila_AH10__.RAST.CDS.636 or Aeromonas_hydrophila_AH10__.RAST.CDS.3673.
- 2-Dehydro-3-deoxy-D-gluconate 6-phosphate <=> Glyceraldehyde 3-phosphate + Pyruvate in the cytosol. 2-dehydro-3-deoxy-D-gluconate-6-phosphate (EC 4.1.2.14), encoded by Aeromonas_hydrophila_AH10__.RAST.CDS.4364 and Aeromonas_hydrophila_AH10__.RAST.CDS.4364.
- Glyceraldehyde 3-phosphate + Sedoheptulose 7-phosphate <=> D-Erythrose 4-phosphate + D-Fructose 6-phosphate in the cytosol. Transaldolase (EC 2.2.1.2), encoded by Aeromonas_hydrophila_AH10__.RAST.CDS.1496 or Aeromonas_hydrophila_AH10__.RAST.CDS.1179.
- Sedoheptulose 1,7-bisphosphate <=> Dihydroxyacetone phosphate + D-Erythrose 4-phosphate in the cytosol. Sedoheptulose 1,7-bisphosphate D-glyceraldehyde-3-phosphate-lyase (EC 4.1.2.13), encoded by Aeromonas_hydrophila_AH10__.RAST.CDS.3856.
- D-Erythrose 4-phosphate + D-xylulose 5-phosphate(2-) <=> D-Fructose 6-phosphate + Glyceraldehyde 3-phosphate in the cytosol. Transketolase (EC 2.2.1.1), encoded by Aeromonas_hydrophila_AH10__.RAST.CDS.1197.
- alpha-D-Ribose 5-phosphate + D-xylulose 5-phosphate(2-) <=> Glyceraldehyde 3-phosphate + Sedoheptulose 7-phosphate in the cytosol. Transketolase (EC 2.2.1.1), encoded by Aeromonas_hydrophila_AH10__.RAST.CDS.1197.
- ATP + Sedoheptulose 7-phosphate => ADP + H+ + Sedoheptulose 1,7-bisphosphate in the cytosol. ATPSedoheptulose 7-phosphate 1-phosphotransferase (EC 2.7.1.11), encoded by Aeromonas_hydrophila_AH10__.RAST.CDS.2454.
- 2-Deoxy-D-ribose 1-phosphate <=> 2-deoxy-D-ribose 5-phosphate(2-) in the cytosol. 2-Deoxy-D-Ribose 1-Phosphate 1, 5-Phosphomutase Ec:5.4.2.7, encoded by Aeromonas_hydrophila_AH10__.RAST.CDS.638.
- ATP + D-gluconate => 6-Phospho-D-gluconate + ADP + H+ in the cytosol. gluconokinase (EC 2.7.1.12), encoded by Aeromonas_hydrophila_AH10__.RAST.CDS.4366.
- 6-Phospho-D-gluconate => 2-Dehydro-3-deoxy-D-gluconate 6-phosphate + H2O in the cytosol. 6-phosphogluconate dehydratase (EC 4.2.1.12), encoded by Aeromonas_hydrophila_AH10__.RAST.CDS.4365.
- 6-phospho-D-glucono-1,5-lactone + H2O => 6-Phospho-D-gluconate + H+ in the cytosol. 6-Phosphogluconolactonase (EC 3.1.1.31), encoded by Aeromonas_hydrophila_AH10__.RAST.CDS.1265.
- alpha-D-Ribose 1-phosphate <=> alpha-D-Ribose 5-phosphate in the cytosol. Phosphopentomutase (EC 5.4.2.-, 5.4.2.2, 5.4.2.7), encoded by Aeromonas_hydrophila_AH10__.RAST.CDS.638.
- ATP + alpha-D-Ribose 5-phosphate <=> AMP + H+ + 5-Phospho-alpha-D-ribose 1-diphosphate in the cytosol. Phosphoribosylpyrophosphate Synthetase (EC 2.7.6.1), encoded by Aeromonas_hydrophila_AH10__.RAST.CDS.1164.
- alpha-D-Ribose 5-phosphate <=> D-ribulose 5-phosphate(2-) in the cytosol. Ribose-5-Phosphate Isomerase (EC 5.3.1.6), encoded by Aeromonas_hydrophila_AH10__.RAST.CDS.1627 or Aeromonas_hydrophila_AH10__.RAST.CDS.1626.
- D-ribulose 5-phosphate(2-) <=> D-xylulose 5-phosphate(2-) in the cytosol. Ribulose 5-Phosphate 3-Epimerase (EC 5.1.3.1), encoded by Aeromonas_hydrophila_AH10__.RAST.CDS.1140.
- ATP + D-ribose => ADP + H+ + alpha-D-Ribose 5-phosphate in the cytosol. Ribokinase (EC 2.7.1.15), encoded by Aeromonas_hydrophila_AH10__.RAST.CDS.2379.
- ATP + D-ribulose => ADP + H+ + D-ribulose 5-phosphate(2-) in the cytosol. D-Ribulokinase (EC 2.7.1.47), encoded by Aeromonas_hydrophila_AH10__.RAST.CDS.2615.
- ATP + L-Ribulose => ADP + H+ + L-Ribulose 5-phosphate in the cytosol. L-ribulokinase (L-ribulose) (EC 2.7.1.16), encoded by Aeromonas_hydrophila_AH10__.RAST.CDS.2615.

Genes: Aeromonas_hydrophila_AH10__.RAST.CDS.2379, Aeromonas_hydrophila_AH10__.RAST.CDS.636, Aeromonas_hydrophila_AH10__.RAST.CDS.3673, Aeromonas_hydrophila_AH10__.RAST.CDS.4364, Aeromonas_hydrophila_AH10__.RAST.CDS.4365, Aeromonas_hydrophila_AH10__.RAST.CDS.3856, Aeromonas_hydrophila_AH10__.RAST.CDS.4366, Aeromonas_hydrophila_AH10__.RAST.CDS.2454, Aeromonas_hydrophila_AH10__.RAST.CDS.1265, Aeromonas_hydrophila_AH10__.RAST.CDS.638, Aeromonas_hydrophila_AH10__.RAST.CDS.1164, Aeromonas_hydrophila_AH10__.RAST.CDS.2615, Aeromonas_hydrophila_AH10__.RAST.CDS.1140, Aeromonas_hydrophila_AH10__.RAST.CDS.1627, Aeromonas_hydrophila_AH10__.RAST.CDS.1626, Aeromonas_hydrophila_AH10__.RAST.CDS.1496, Aeromonas_hydrophila_AH10__.RAST.CDS.1179, Aeromonas_hydrophila_AH10__.RAST.CDS.1197

Subsystem: Pentose phosphate pathway